Pathway: Quorum sensing - Natronosalvus rutilus
KEGG pathway sawl02024
Organism: Natronosalvus rutilus (Prokaryotes > Archaea > Methanobacteriota > Natronosalvus)
The steps and any description are KEGG's general ones. This genome's genes are matched to them by orthology.
Class: Cellular Processes > Cellular community - prokaryotes

Quorum sensing (QS) is a regulatory system that allows bacteria to share information about cell density and adjust gene expression accordingly. All QS bacteria produce and release chemical signal molecules called autoinducers (AIs) that increase in concentration as a function of cell density. The most commonly studied AIs belong to one of the following three categories: acylated homoserine lactones, also referred to as AI-1, used by Gram-negative bacteria; peptide signals, used by Gram-positive bacteria; and AI-2, used by both Gram-negative and Gram-positive bacteria. QS can be divided into at least 4 steps: production of AIs by the bacterial cell; release of AIs, either actively or passively, into the surrounding environment; recognition of AIs by specific receptors; and leading to changes in gene regulation once they exceed a threshold concentration. The processes controlled by QS include virulence, competence, conjugation, antibiotic production, motility, sporulation, and biofilm formation.

Genes
  trpE (NGM29_12200): anthranilate synthase component I [K01657; EC 4.1.3.27]
  pabB (NGM29_15615): aminodeoxychorismate synthase, component I [K01657; EC 4.1.3.27]
  NGM29_12205: aminodeoxychorismate/anthranilate synthase component II [K01658; EC 4.1.3.27]
  NGM29_15610: aminodeoxychorismate/anthranilate synthase component II [K01658; EC 4.1.3.27]
  NGM29_01635: ABC transporter substrate-binding protein [K01999]
  NGM29_09075: ABC transporter substrate-binding protein [K01999]
  NGM29_09435: ABC transporter substrate-binding protein [K01999]
  NGM29_14250: ABC transporter substrate-binding protein [K01999]
  NGM29_19870: ABC transporter substrate-binding protein [K01999]
  NGM29_01630: branched-chain amino acid ABC transporter permease [K01997]
  NGM29_09080: ABC transporter permease [K01997]
  NGM29_09420: branched-chain amino acid ABC transporter permease [K01997]
  NGM29_14230: branched-chain amino acid ABC transporter permease [K01997]
  NGM29_19910: branched-chain amino acid ABC transporter permease [K01997]
  NGM29_01625: branched-chain amino acid ABC transporter permease [K01998]
  NGM29_09415: branched-chain amino acid ABC transporter permease [K01998]
  NGM29_14235: branched-chain amino acid ABC transporter permease [K01998]
  NGM29_19905: branched-chain amino acid ABC transporter permease [K01998]
  NGM29_01620: ABC transporter ATP-binding protein [K01995]
  NGM29_09085: ABC transporter ATP-binding protein [K01995]
  NGM29_09430: ABC transporter ATP-binding protein [K01995]
  NGM29_14240: ABC transporter ATP-binding protein [K01995]
  NGM29_19900: ABC transporter ATP-binding protein [K01995]
  NGM29_01615: ABC transporter ATP-binding protein [K01996]
  NGM29_09090: ABC transporter ATP-binding protein [K01996]
  NGM29_09425: ABC transporter ATP-binding protein [K01996]
  NGM29_14245: ABC transporter ATP-binding protein [K01996]
  NGM29_19895: ABC transporter ATP-binding protein [K01996]
  NGM29_00985: N-acyl homoserine lactonase family protein [K13075; EC 3.1.1.81]
  NGM29_01335: long-chain fatty acid--CoA ligase [K01897; EC 6.2.1.3]
  NGM29_01340: long-chain fatty acid--CoA ligase [K01897; EC 6.2.1.3]
  NGM29_18060: ABC transporter ATP-binding protein [K15583]
  NGM29_01985: ABC transporter substrate-binding protein [K02035]
  NGM29_04805: ABC transporter substrate-binding protein [K02035]
  NGM29_09150: ABC transporter substrate-binding protein [K02035]
  NGM29_10540: ABC transporter substrate-binding protein [K02035]
  NGM29_11740: ABC transporter substrate-binding protein [K02035]
  NGM29_14305: ABC transporter substrate-binding protein [K02035]
  NGM29_15245: ABC transporter substrate-binding protein [K02035]
  NGM29_18045: ABC transporter substrate-binding protein [K02035]
  NGM29_04845: ABC transporter permease [K02033]
  NGM29_05790: ABC transporter permease [K02033]
  NGM29_09155: ABC transporter permease [K02033]
  NGM29_11725: ABC transporter permease [K02033]
  NGM29_14300: ABC transporter permease [K02033]
  NGM29_14330: ABC transporter permease [K02033]
  NGM29_18050: ABC transporter permease [K02033]
  NGM29_18615: ABC transporter permease [K02033]
  NGM29_04850: ABC transporter permease [K02034]
  NGM29_05785: ABC transporter permease [K02034]
  NGM29_09160: ABC transporter permease [K02034]
  NGM29_10530: ABC transporter permease [K02034]
  NGM29_11730: ABC transporter permease [K02034]
  NGM29_14295: ABC transporter permease [K02034]
  NGM29_14335: ABC transporter permease [K02034]
  NGM29_18055: ABC transporter permease [K02034]
  NGM29_18610: ABC transporter permease [K02034]
  NGM29_05775: ABC transporter ATP-binding protein [K02031]
  NGM29_05780: ABC transporter ATP-binding protein [K02031]
  NGM29_09165: ABC transporter ATP-binding protein [K02031]
  NGM29_14290: ABC transporter ATP-binding protein [K02031]
  NGM29_14340: ABC transporter ATP-binding protein [K02031]
  NGM29_18600: ABC transporter ATP-binding protein [K02031]
  NGM29_18605: ABC transporter ATP-binding protein [K02031]
  NGM29_11715: ABC transporter ATP-binding protein [K02031]
  NGM29_09170: ABC transporter ATP-binding protein [K02032]
  NGM29_14285: ABC transporter ATP-binding protein [K02032]
  NGM29_14345: ATP-binding cassette domain-containing protein [K02032]
  NGM29_18065: ATP-binding cassette domain-containing protein [K02032]
  NGM29_11080: S8 family serine peptidase [K14645; EC 3.4.21.-]
  secY (NGM29_08700): preprotein translocase subunit SecY [K03076]
  ftsY (NGM29_03505): signal recognition particle-docking protein FtsY [K03110]
  NGM29_05065: signal recognition particle protein Srp54 [K03106; EC 3.6.5.4]
